L-arginine biosynthesis in Georgenia subflava

Class: Amino-acid biosynthesis. Proteins placed by automatic annotation (unreviewed entries).

Sub-pathway: N(2)-acetyl-L-ornithine from L-glutamate
Step 1 of 4: amino-acid N-acetyltransferase (EC 2.3.1.1); glutamate N-acetyltransferase (EC 2.3.1.35). Genes: argJ (GB881_15255, A0A6N7EQF6)
  L-glutamate + acetyl-CoA = N-acetyl-L-glutamate + CoA + H(+) [RHEA:24292]
  N(2)-acetyl-L-ornithine + L-glutamate = N-acetyl-L-glutamate + L-ornithine [RHEA:15349]
Step 2 of 4: acetylglutamate kinase (EC 2.7.2.8). Genes: argB (GB881_15260, A0A6N7ENC8)
  N-acetyl-L-glutamate + ATP = N-acetyl-L-glutamyl 5-phosphate + ADP [RHEA:14629]
Step 3 of 4: N-acetyl-gamma-glutamyl-phosphate reductase (EC 1.2.1.38). Genes: argC (GB881_15250, A0A6N7EPC6)
  N-acetyl-L-glutamate 5-semialdehyde + phosphate + NADP(+) = N-acetyl-L-glutamyl 5-phosphate + NADPH + H(+) [RHEA:21588]
Step 4 of 4: acetylornithine transaminase (EC 2.6.1.11). Genes: argD (GB881_15265, A0A6N7EMM0)
  N(2)-acetyl-L-ornithine + 2-oxoglutarate = N-acetyl-L-glutamate 5-semialdehyde + L-glutamate [RHEA:18049]

Sub-pathway: carbamoyl phosphate from bicarbonate
Step 1 of 1: carbamoyl-phosphate synthase (glutamine-hydrolyzing) (EC 6.3.5.5). Genes: carA (GB881_13180, A0A6N7EPA9)
  hydrogencarbonate + L-glutamine + 2 ATP + H2O = carbamoyl phosphate + L-glutamate + 2 ADP + phosphate + 2 H(+) [RHEA:18633]
  L-glutamine + H2O = L-glutamate + NH4(+) [RHEA:15889]
Step 1 of 1: carbamoyl-phosphate synthase (glutamine-hydrolyzing) (EC 6.3.5.5); carbamoyl-phosphate synthase (ammonia) (EC 6.3.4.16). Genes: carB (GB881_13175, A0A6N7EN72)
  hydrogencarbonate + L-glutamine + 2 ATP + H2O = carbamoyl phosphate + L-glutamate + 2 ADP + phosphate + 2 H(+) [RHEA:18633]
  hydrogencarbonate + NH4(+) + 2 ATP = carbamoyl phosphate + 2 ADP + phosphate + 2 H(+) [RHEA:18029]

Sub-pathway: L-arginine from L-ornithine and carbamoyl phosphate
Step 2 of 3: argininosuccinate synthase (EC 6.3.4.5). Genes: argG (GB881_15275, A0A6N7EJZ1)
  L-citrulline + L-aspartate + ATP = 2-(N(omega)-L-arginino)succinate + AMP + diphosphate + H(+) [RHEA:10932]
Step 3 of 3: argininosuccinate lyase (EC 4.3.2.1). Genes: argH (GB881_15290, A0A6N7EMS0)
  2-(N(omega)-L-arginino)succinate = fumarate + L-arginine [RHEA:24020]

Not placed at a step:
Other members. Genes: GB881_00545 (A0A6N7EF20), argR (GB881_15270, A0A6N7EJP1)
